Glycine biosynthesis in Yoonia litorea

Class: Amino-acid biosynthesis. Proteins placed by automatic annotation (unreviewed entries).

Sub-pathway: glycine from L-serine
Step 1 of 1: glycine hydroxymethyltransferase (EC 2.1.2.1). Genes: glyA (SAMN05444714_1896, A0A1I6MJ31)
  (6R)-5,10-methylene-5,6,7,8-tetrahydrofolate + glycine + H2O = (6S)-5,6,7,8-tetrahydrofolate + L-serine [RHEA:15481]
